NAD(+) biosynthesis in Algoriphagus machipongonensis

Class: Cofactor biosynthesis. Proteins placed by automatic annotation (unreviewed entries).

Sub-pathway: nicotinate D-ribonucleotide from nicotinate
Step 1 of 1: nicotinate phosphoribosyltransferase (EC 6.3.4.21). Genes: ALPR1_10330 (A3HRY7)
  5-phospho-alpha-D-ribose 1-diphosphate + nicotinate + ATP + H2O = nicotinate beta-D-ribonucleotide + ADP + phosphate + diphosphate [RHEA:36163]

Sub-pathway: quinolinate from L-kynurenine
Step 1 of 3: kynurenine 3-monooxygenase (EC 1.14.13.9). Genes: kmo (ALPR1_03220, A3HVP7)
  L-kynurenine + NADPH + O2 + H(+) = 3-hydroxy-L-kynurenine + NADP(+) + H2O [RHEA:20545]
Step 2 of 3: kynureninase (EC 3.7.1.3). Genes: kynU (ALPR1_03225, A3HVP8)
  L-kynurenine + H2O = anthranilate + L-alanine + H(+) [RHEA:16813]
  3-hydroxy-L-kynurenine + H2O = 3-hydroxyanthranilate + L-alanine + H(+) [RHEA:25143]
Step 3 of 3: 3-hydroxyanthranilate 3,4-dioxygenase (EC 1.13.11.6). Genes: nbaC (ALPR1_03230, A3HVP9)
  3-hydroxyanthranilate + O2 = (2Z,4Z)-2-amino-3-carboxymuconate 6-semialdehyde [RHEA:17953]

Sub-pathway: nicotinate D-ribonucleotide from quinolinate
Step 1 of 1: nicotinate-nucleotide diphosphorylase (carboxylating) (EC 2.4.2.19). Genes: ALPR1_00620 (A3HU77)
  nicotinate beta-D-ribonucleotide + CO2 + diphosphate = quinolinate + 5-phospho-alpha-D-ribose 1-diphosphate + 2 H(+) [RHEA:12733]

Sub-pathway: deamido-NAD(+) from nicotinate D-ribonucleotide
Step 1 of 1: nicotinate-nucleotide adenylyltransferase (EC 2.7.7.18). Genes: nadD (ALPR1_19793, A3HXJ0)
  nicotinate beta-D-ribonucleotide + ATP + H(+) = deamido-NAD(+) + diphosphate [RHEA:22860]

Sub-pathway: NAD(+) from deamido-NAD(+) (L-Gln route)
Step 1 of 1: NAD(+) synthase (glutamine-hydrolyzing) (EC 6.3.5.1). Genes: nadE (ALPR1_15114, A3I0H4)
  deamido-NAD(+) + L-glutamine + ATP + H2O = L-glutamate + AMP + diphosphate + NAD(+) + H(+) [RHEA:24384]
